Organism: Halpernia humi. Proteins placed by automatic annotation (unreviewed entries).

Sub-pathway: chorismate from D-erythrose 4-phosphate and phosphoenolpyruvate
Step 3 of 7: 3-dehydroquinate dehydratase (EC 4.2.1.10). Genes: aroQ (SAMN05421847_1527, A0A1H5XRJ1)
  3-dehydroquinate = 3-dehydroshikimate + H2O [RHEA:21096]
Step 5 of 7: shikimate kinase (EC 2.7.1.71). Genes: aroK (SAMN05421847_2489, A0A1H6AM24)
  shikimate + ATP = 3-phosphoshikimate + ADP + H(+) [RHEA:13121]
Step 6 of 7: 3-phosphoshikimate 1-carboxyvinyltransferase (EC 2.5.1.19). Genes: SAMN05421847_0998 (A0A1H5V1A2)
  3-phosphoshikimate + phosphoenolpyruvate = 5-O-(1-carboxyvinyl)-3-phosphoshikimate + phosphate [RHEA:21256]
Step 7 of 7: chorismate synthase (EC 4.2.3.5). Genes: aroC (SAMN05421847_0236, A0A1H5SR67)
  5-O-(1-carboxyvinyl)-3-phosphoshikimate = chorismate + phosphate [RHEA:21020]

Pathway: chorismate biosynthesis (metabolic intermediate biosynthesis) in Halpernia humi.
